Organism: Mucilaginibacter pineti. Proteins placed by automatic annotation (unreviewed entries).

Sub-pathway: L-cysteine from L-serine
Step 2 of 2: cysteine synthase (EC 2.5.1.47). Genes: SAMN05216464_104321 (A0A1G7B1N1)
  O-acetyl-L-serine + hydrogen sulfide = L-cysteine + acetate [RHEA:14829]

Pathway: L-cysteine biosynthesis (amino-acid biosynthesis) in Mucilaginibacter pineti.
